L-homocysteine biosynthesis in Candidatus Velamenicoccus archaeovorus

Class: Amino-acid biosynthesis. Proteins placed by automatic annotation (unreviewed entries).

Sub-pathway: L-homocysteine from S-adenosyl-L-homocysteine
Step 1 of 1: adenosylhomocysteinase (EC 3.13.2.1). Genes: ahcY (BU251_00895, A0A410P2G2)
  S-adenosyl-L-homocysteine + H2O = L-homocysteine + adenosine [RHEA:21708]
